EMBL GEMs Caulobacter vibrioides T5M6: Central Metabolism
Organism: Caulobacter vibrioides T5M6
3 reactions and 6 genes.
The model file names no subsystems; reactions are grouped by the subsystem or pathway that their identifiers have in BiGG, VMH, KEGG or MetaCyc, so a group may be only a fragment of its pathway.

1. Inositol 2-dehydrogenase (INS2D), EC 1.1.1.18
   Myo-Inositol + NAD+ → H+ + NADH + 2-Inosose  (cytosol)
   Genes: WP_058346265.1 or WP_058350583.1

2. 3-oxoacid CoA-transferase (Succinyl-CoA: acetoacetate) (OCOAT1), EC 2.8.3.5
   Acetoacetate + Succinyl-CoA → Acetoacetyl-CoA + Succinate  (cytosol)
   Genes: WP_058347926.1 or WP_058348383.1 or WP_058348384.1 or (WP_058348383.1 and WP_058348384.1)

3. Pyruvate,phosphate dikinase. (PPDK), EC 2.7.9.1
   ATP + Phosphate + Pyruvate → AMP + H+ + Phosphoenolpyruvate + Diphosphate  (cytosol)
   Genes: WP_058347292.1

Genes: WP_058346265.1, WP_058350583.1, WP_058347926.1, WP_058348383.1, WP_058348384.1, WP_058347292.1